Nucleocytoplasmic transport - Ptychodera flava
KEGG pathway pfll03013
Organism: Ptychodera flava (Eukaryotes > Animals > other Deuterostomes > Hemichordates)
Derived from the reference map by orthology, which does not show that the pathway is active here.
Class: Genetic Information Processing > Translation

[Genes]
- 139139961: aladin-like [K14320]
- 139115810: nucleoporin NUP42-like [K14321]
- 139145373: mRNA export factor GLE1-like [K18723]
- 139137363: ATP-dependent RNA helicase DDX19A-like isoform X1 [K18655; EC 5.6.2.7]
- 139133806: mRNA export factor-like [K14298]
- 139131912: LOW QUALITY PROTEIN: nuclear pore complex protein Nup98-Nup96-like [K14297]
- 139145055: nucleoporin 88-like [K14318]
- 139120014: ran GTPase-activating protein 1-like [K14319]
- 139143752: LOW QUALITY PROTEIN: ran GTPase-activating protein 1-like [K14319]
- 139151867: SUMO-conjugating enzyme UBC9-B [K10577]
- 139151880: SUMO-conjugating enzyme UBC9-B [K10577]
- 139130834: small ubiquitin-related modifier 3-like [K12160]
- 139141120: small ubiquitin-related modifier 1-B-like [K12160]
- 139141287: nuclear pore complex protein Nup160-like [K14303]
- 139151336: nuclear pore complex protein Nup85-like [K14304]
- 139134742: protein SEC13 homolog [K14004]
- 139120385: nuclear pore complex protein Nup107-like [K14301]
- 139148897: nuclear pore complex protein Nup133-like isoform X1 [K14300]
- 139148297: nucleoporin SEH1-like [K14299]
- 139142635: nucleoporin Nup43-like isoform X1 [K14305]
- 139115819: nucleoporin Nup37-like isoform X1 [K14302]
- 139115889: nucleoporin Nup37-like [K14302]
- 139115993: nucleoporin Nup37-like isoform X1 [K14302]
- 139116007: nucleoporin Nup37-like [K14302]
- 139149128: nucleoporin Nup37-like [K14302]
- 139149217: nucleoporin Nup37-like [K14302]
- 139137567: protein ELYS-like [K25129]
- 139132412: nuclear pore glycoprotein p62-like isoform X1 [K14306]
- 139131741: nucleoporin p58/p45-like isoform X1 [K14307]
- 139130362: nuclear pore complex protein Nup54-like [K14308]
- 139151414: nuclear pore complex protein Nup205-like [K14310]
- 139114548: nucleoporin NUP188-like [K14311]
- 139138417: nuclear pore complex protein Nup155-like [K14312]
- 139117222: nuclear pore complex protein Nup93-like [K14309]
- 139152634: nucleoporin NUP35-like isoform X1 [K14313]
- 139139353: nucleoporin NDC1-like [K14315]
- 139140142: nuclear pore membrane glycoprotein 210-like isoform X1 [K14314]
- 139131981: transmembrane protein 33-like [K20724]
- 139132792: nucleoprotein TPR-like [K09291]
- 139147465: nuclear pore complex protein Nup50-like [K14295]
- 139133429: nuclear pore complex protein Nup153-like isoform X1 [K14296]
- 139151236: importin subunit alpha-1-like [K15043]
- 139119239: importin subunit alpha-3-like [K23583]
- 139142668: importin subunit alpha-7-like isoform X1 [K15042]
- 139143858: importin subunit beta-1-like isoform X1 [K14293]
- 139138541: transportin-1-like isoform X1 [K18752]
- 139119752: transportin-3-like [K15436]
- 139147453: importin-4-like [K20221]
- 139118925: importin-5-like [K20222]
- 139139084: importin-7-like [K20223]
- 139134662: LOW QUALITY PROTEIN: importin-9-like [K20224]
- 139121559: importin-11-like [K25201]
- 139138703: importin-13-like [K25202]
- 139121157: snurportin-1-like isoform X1 [K13151]
- 139149197: exportin-1-like [K14290]
- 139133430: exportin-2-like [K18423]
- 139135029: exportin-T-like isoform X1 [K14288]
- 139142354: exportin-4-like isoform X1 [K25203]
- 139149685: exportin-5-like isoform X1 [K14289]
- 139151277: exportin-6-like [K25204]
- 139119873: exportin-7-like isoform X1 [K18460]
- 139145704: GTP-binding nuclear protein Ran [K07936]
- 139115780: elongation factor 1-alpha [K03231]
- 139122076: phosphorylated adapter RNA export protein-like [K14291]
- 139121638: LOW QUALITY PROTEIN: nuclear cap-binding protein subunit 1-A-like [K12882]
- 139118557: nuclear cap-binding protein subunit 2-like [K12883]
- 139115527: 60S ribosomal export protein NMD3-like [K07562]
- 139122095: RNA-binding protein 8A-like [K12876]
- 139131909: protein mago nashi homolog [K12877]
- 139143658: protein CASC3-like [K14323]
- 139149208: eukaryotic initiation factor 4A-III [K13025; EC 5.6.2.7]
- 139117870: apoptotic chromatin condensation inducer in the nucleus-like [K12875]
- 139142869: histone deacetylase complex subunit SAP18-like [K14324]
- 139151597: RNA-binding protein with serine-rich domain 1-like [K14325]
- 139150151: pinin-like [K13114]
- 139152182: THO complex subunit 4-like isoform X1 [K12881]
- 139121103: regulator of nonsense transcripts 1-like [K14326; EC 5.6.2.5, 5.6.2.3]
- 139134528: regulator of nonsense transcripts 2-like isoform X1 [K14327]
- 139150308: nuclear RNA export factor 1-like [K14284]
- 139131662: NTF2-related export protein 2-like isoform X1 [K14285]
- 139152481: spliceosome RNA helicase DDX39B isoform X1 [K12812; EC 5.6.2.7]
- 139139829: partner of Y14 and mago-like [K14294]
- 139133377: THO complex subunit 1-like [K12878]
- 139131606: THO complex subunit 2-like isoform X1 [K12879]
- 139145347: THO complex subunit 5 homolog isoform X1 [K13174]
- 139144959: THO complex subunit 6 homolog isoform X1 [K13175]
- 139135012: THO complex subunit 7 homolog [K13176]
- 139119850: THO complex subunit 3-like [K12880]
